MapMan bin: Carbohydrate metabolism > ribose metabolism > ribokinase
Species: Cucumis sativus
Database: MapMan bin assignment (MapMan store resource 536)
Identifier: 3.8.1
Parent bin: Carbohydrate metabolism > ribose metabolism

Genes assigned to this bin (1):
- csav3_4g007980
